Protein modification > phosphorylation > protein serine/threonine phosphatase superfamily > PPP Fe-Zn-dependent phosphatase families > PP2A-class  phosphatase complexes > regulatory component B1
Oropetium thomaeum, MapMan bin assignment (PLAZA 5.0)

Identifier: 18.4.25.1.2.3
Parent bin: Protein modification > phosphorylation > protein serine/threonine phosphatase superfamily > PPP Fe-Zn-dependent phosphatase families > PP2A-class  phosphatase complexes

Genes assigned to this bin (10):
Ot_Chr5_g03951, Ot_Chr9_gn39654, Ot_Chr2_g06505, Ot_Chr4_g25873, Ot_Chr4_g08190, Ot_Chr3_g07291, Ot_Chr6_g11936, Ot_Chr7_gn37606, Ot_Chr5_g03107, Ot_Chr3_g11572
